# Arginine biosynthesis - Pseudomonas lundensis
KEGG pathway plq00220
Organism: Pseudomonas lundensis (Prokaryotes > Bacteria > other Gammaproteobacteria > Pseudomonas)
The steps and any description are KEGG's general ones. This genome's genes are matched to them by orthology.
Class: Metabolism > Amino acid metabolism

Ornithine biosynthesis, glutamate => ornithine (module M00028, complete in this genome)
(1) L-Glutamate => N-Acetyl-L-glutamate. Acetyl-CoA + L-Glutamate <=> CoA + N-Acetyl-L-glutamate (R00259, EC 2.3.1.1). Catalysed by glutamate N-acetyltransferase / amino-acid N-acetyltransferase: AA042_16955; amino-acid N-acetyltransferase: AA042_11685.
(2) N-Acetyl-L-glutamate => N-Acetyl-L-glutamate 5-phosphate. ATP + N-Acetyl-L-glutamate <=> ADP + N-Acetyl-L-glutamate 5-phosphate (R02649, EC 2.7.2.8). Catalysed by acetylglutamate kinase: AA042_09820.
(3) N-Acetyl-L-glutamate 5-phosphate => N-Acetyl-L-glutamate 5-semialdehyde. N-Acetyl-L-glutamate 5-semialdehyde + Orthophosphate + NADP+ <=> N-Acetyl-L-glutamate 5-phosphate + NADPH + H+ (R03443, EC 1.2.1.38). Catalysed by N-acetyl-gamma-glutamyl-phosphate reductase: AA042_07605.
(4) N-Acetyl-L-glutamate 5-semialdehyde => N-Acetylornithine. N-Acetylornithine + 2-Oxoglutarate <=> N-Acetyl-L-glutamate 5-semialdehyde + L-Glutamate (R02283, EC 2.6.1.11). Catalysed by acetylornithine/N-succinyldiaminopimelate aminotransferase: AA042_07895.
(5) N-Acetylornithine => L-Ornithine. N-Acetylornithine + H2O <=> Acetate + L-Ornithine (R00669, EC 3.5.1.16). Catalysed by acetylornithine deacetylase: AA042_11680. Alternatively: N-Acetylornithine + L-Glutamate <=> L-Ornithine + N-Acetyl-L-glutamate (R02282, EC 2.3.1.35). Catalysed by glutamate N-acetyltransferase / amino-acid N-acetyltransferase: AA042_16955.

Arginine biosynthesis, ornithine => arginine (module M00844, complete in this genome)
(1) Carbamoyl phosphate + L-Ornithine => L-Citrulline. Carbamoyl phosphate + L-Ornithine <=> Orthophosphate + L-Citrulline (R01398, EC 2.1.3.3). Catalysed by ornithine carbamoyltransferase: AA042_04865, AA042_16185.
(2) L-Citrulline + L-Aspartate => N-(L-Arginino)succinate. ATP + L-Citrulline + L-Aspartate <=> AMP + Diphosphate + N-(L-Arginino)succinate (R01954, EC 6.3.4.5). Catalysed by argininosuccinate synthase: AA042_04825.
(3) N-(L-Arginino)succinate => L-Arginine + Fumarate. N-(L-Arginino)succinate <=> Fumarate + L-Arginine (R01086, EC 4.3.2.1). Catalysed by argininosuccinate lyase: AA042_11030.

Ornithine-ammonia cycle (module M00978, partly present)
(1) Ammonia => L-Glutamine. ATP + L-Glutamate + Ammonia <=> ADP + Orthophosphate + L-Glutamine (R00253, EC 6.3.1.2). Catalysed by glutamine synthetase: AA042_11635, AA042_16740, AA042_02755, AA042_09225, AA042_09235.
(2) L-Glutamine => Carbamoyl phosphate. 2 ATP + L-Glutamine + HCO3- + H2O <=> 2 ADP + Orthophosphate + L-Glutamate + Carbamoyl phosphate (R00575, EC 6.3.5.5). Catalysed by carbamoyl-phosphate synthase large subunit: AA042_13955; carbamoyl-phosphate synthase small subunit: AA042_13950.
(3) Carbamoyl phosphate => L-Citrulline. Reaction R01398 (AA042_04865, AA042_16185), as in step 1 of module M00844.
(4) L-Citrulline => N-(L-Arginino)succinate. Reaction R01954 (AA042_04825), as in step 2 of module M00844.
(5) N-(L-Arginino)succinate => L-Arginine. Reaction R01086 (AA042_11030), as in step 3 of module M00844.
(6) L-Arginine => CO2 + Ammonia. Reaction R13308. No gene is listed for this step.

Further reactions
N-Acetyl-L-citrulline => L-Citrulline. N-Acetyl-L-citrulline + H2O <=> Acetate + L-Citrulline (R09107, EC 3.5.1.16). Catalysed by acetylornithine deacetylase: AA042_11680.
Ammonia <=> Carbamoyl phosphate. ATP + Ammonia + HCO3- <=> ADP + Carbamoyl phosphate + H2O (R00150, EC 2.7.2.2). Catalysed by carbamate kinase: AA042_16180.
L-Arginine <=> L-Citrulline. L-Arginine + H2O <=> L-Citrulline + Ammonia (R00552, EC 3.5.3.6). Catalysed by arginine deiminase: AA042_16190.
L-Glutamine => Ammonia. L-Glutamine + H2O <=> L-Glutamate + Ammonia (R00256, EC 3.5.1.2, 3.5.1.38, 6.3.5.5). Catalysed by glutaminase: AA042_06200; carbamoyl-phosphate synthase large subunit: AA042_13955; carbamoyl-phosphate synthase small subunit: AA042_13950; glutamin-(asparagin-)ase: AA042_01470.
Urea => Ammonia + HCO3-. Urea + 2 H2O <=> HCO3- + 2 Ammonia (R13420, EC 3.5.1.5). Catalysed by urease subunit alpha: AA042_12950, AA042_18920; urease subunit beta: AA042_12955, AA042_18925; urease subunit gamma: AA042_12970, AA042_18930.
2-Oxoglutarate => L-Glutamate. L-Alanine + 2-Oxoglutarate <=> Pyruvate + L-Glutamate (R00258, EC 2.6.1.2). Catalysed by alanine-synthesizing transaminase: AA042_03210.
2-Oxoglutarate => L-Glutamate. L-Aspartate + 2-Oxoglutarate <=> Oxaloacetate + L-Glutamate (R00355, EC 2.6.1.1). Catalysed by aspartate aminotransferase: AA042_18080.

Modules complete in this genome
Ornithine biosynthesis, glutamate => ornithine (M00028)
Arginine biosynthesis, ornithine => arginine (M00844)
